Folate biosynthesis - Roseivivax marinus
KEGG pathway rmh00790
Organism: Roseivivax marinus (Prokaryotes > Bacteria > Alphaproteobacteria > Roseivivax)
Genes are placed on KEGG's reference pathway by orthology. The organism may not use every step.
Class: Metabolism > Metabolism of cofactors and vitamins

Molybdenum cofactor biosynthesis, GTP => molybdenum cofactor (module M00880, complete in this genome):
(1) GTP => (8S)-3',8-Cyclo-7,8-dihydroguanosine 5'-triphosphate. GTP + S-Adenosyl-L-methionine + Reduced acceptor <=> (8S)-3',8-Cyclo-7,8-dihydroguanosine 5'-triphosphate + 5'-Deoxyadenosine + L-Methionine + Acceptor (R09394, EC 4.1.99.22). Catalysed by GTP 3',8-cyclase: moaA (LVO79_04045).
(2) (8S)-3',8-Cyclo-7,8-dihydroguanosine 5'-triphosphate => Precursor Z. (8S)-3',8-Cyclo-7,8-dihydroguanosine 5'-triphosphate + H2O <=> Precursor Z + Diphosphate (R11372, EC 4.6.1.17). Catalysed by cyclic pyranopterin monophosphate synthase: moaC (LVO79_06715).
(3) Precursor Z => Molybdopterin. Precursor Z + 2 Thiocarboxy-[sulfur-carrier protein] <=> Molybdopterin + 2 Sulfur-carrier protein (R09395, EC 2.8.1.12). Catalysed by molybdopterin synthase catalytic subunit: LVO79_17635.
(4) Molybdopterin => Adenylated molybdopterin. ATP + Molybdopterin <=> Diphosphate + Adenylated molybdopterin (R09726, EC 2.7.7.75). Catalysed by molybdopterin adenylyltransferase: moaB (LVO79_12520).
(5) Adenylated molybdopterin => Molybdoenzyme molybdenum cofactor. Adenylated molybdopterin + Molybdate <=> Molybdoenzyme molybdenum cofactor + AMP + H2O (R09735, EC 2.10.1.1). Catalysed by molybdopterin molybdotransferase: LVO79_06710.

Tetrahydrofolate biosynthesis, GTP => THF (module M00126, partly present):
(1) GTP => Formamidopyrimidine nucleoside triphosphate. GTP + H2O <=> Formamidopyrimidine nucleoside triphosphate (R00428, EC 3.5.4.16). Catalysed by GTP cyclohydrolase IB: folE2 (LVO79_12165).
(2) Formamidopyrimidine nucleoside triphosphate => 2,5-Diaminopyrimidine nucleoside triphosphate. Formamidopyrimidine nucleoside triphosphate + H2O <=> 2,5-Diaminopyrimidine nucleoside triphosphate + Formate (R05046, EC 3.5.4.16). Catalysed by GTP cyclohydrolase IB: folE2.
(3) 2,5-Diaminopyrimidine nucleoside triphosphate <=> 2,5-Diamino-6-(5'-triphosphoryl-3',4'-trihydroxy-2'-oxopentyl)-amino-4-oxopyrimidine (R05048, EC 3.5.4.16). Catalysed by GTP cyclohydrolase IB: folE2.
(4) 2,5-Diamino-6-(5'-triphosphoryl-3',4'-trihydroxy-2'-oxopentyl)-amino-4-oxopyrimidine => 7,8-Dihydroneopterin 3'-triphosphate. 7,8-Dihydroneopterin 3'-triphosphate + H2O <=> 2,5-Diamino-6-(5'-triphosphoryl-3',4'-trihydroxy-2'-oxopentyl)-amino-4-oxopyrimidine (R04639, EC 3.5.4.16). Catalysed by GTP cyclohydrolase IB: folE2.
(5) 7,8-Dihydroneopterin 3'-triphosphate => Dihydroneopterin phosphate. Reaction R04638. No gene is listed for this step.
(6) Dihydroneopterin phosphate => 7,8-Dihydroneopterin. Reaction R04621. No gene is listed for this step.
- Alternative to steps 5-6: 7,8-Dihydroneopterin 3'-triphosphate => 7,8-Dihydroneopterin. 7,8-Dihydroneopterin 3'-triphosphate + 3 H2O <=> 7,8-Dihydroneopterin + 3 Orthophosphate (R04620, EC 3.1.3.1). Catalysed by alkaline phosphatase: LVO79_10365.
(7) 7,8-Dihydroneopterin => 6-(Hydroxymethyl)-7,8-dihydropterin. 7,8-Dihydroneopterin <=> Glycolaldehyde + 6-(Hydroxymethyl)-7,8-dihydropterin (R03504, EC 4.1.2.25). Catalysed by 7,8-dihydroneopterin aldolase/epimerase/oxygenase: LVO79_08820.
(8) 6-(Hydroxymethyl)-7,8-dihydropterin => 6-Hydroxymethyl-7,8-dihydropterin diphosphate. ATP + 6-(Hydroxymethyl)-7,8-dihydropterin <=> AMP + 6-Hydroxymethyl-7,8-dihydropterin diphosphate (R03503, EC 2.7.6.3). Catalysed by 2-amino-4-hydroxy-6-hydroxymethyldihydropteridine diphosphokinase: folK (LVO79_17715).
(9) From the product of step 7: 6-(Hydroxymethyl)-7,8-dihydropterin => Dihydropteroate. 6-(Hydroxymethyl)-7,8-dihydropterin + 4-Aminobenzoate <=> Dihydropteroate + H2O (R03066, EC 2.5.1.15). Catalysed by dihydropteroate synthase: folP (LVO79_08825).
(10) From the product of step 8: 6-Hydroxymethyl-7,8-dihydropterin diphosphate => Dihydropteroate. 6-Hydroxymethyl-7,8-dihydropterin diphosphate + 4-Aminobenzoate <=> Diphosphate + Dihydropteroate (R03067, EC 2.5.1.15). Catalysed by dihydropteroate synthase: folP.
(11) Dihydropteroate => Dihydrofolate. ATP + Dihydropteroate + L-Glutamate <=> ADP + Orthophosphate + Dihydrofolate (R02237, EC 6.3.2.12, 6.3.2.17). Catalysed by dihydrofolate synthase / folylpolyglutamate synthase: LVO79_15700.
(12) Dihydrofolate <=> Tetrahydrofolate. Reaction R00936 or R00939. No gene is listed for this step.

Further reactions:
- GTP => 2,5-Diamino-6-(5-phospho-D-ribosylamino)pyrimidin-4(3H)-one. GTP + 4 H2O <=> Formate + 2,5-Diamino-6-(5-phospho-D-ribosylamino)pyrimidin-4(3H)-one + 2 Orthophosphate (R00425, EC 3.5.4.25). Catalysed by GTP cyclohydrolase II: ribA (LVO79_02075), LVO79_02080; 3,4-dihydroxy 2-butanone 4-phosphate synthase / GTP cyclohydrolase II: ribB (LVO79_13870).
- 7,8-Dihydroneopterin => 7,8-Dihydroxanthopterin. 7,8-Dihydroneopterin + Oxygen <=> 7,8-Dihydroxanthopterin + Formate + Glycolaldehyde (R11037, EC 1.13.11.81). Catalysed by 7,8-dihydroneopterin aldolase/epimerase/oxygenase: LVO79_08820.
- 7,8-Dihydroneopterin <=> 7,8-Dihydromonapterin (R11073, EC 5.1.99.8). Catalysed by 7,8-dihydroneopterin aldolase/epimerase/oxygenase: LVO79_08820.
- Tetrahydrofolate <=> THF-L-glutamate. ATP + Tetrahydrofolate + L-Glutamate <=> ADP + Orthophosphate + THF-L-glutamate (R00942, EC 6.3.2.17). Catalysed by dihydrofolate synthase / folylpolyglutamate synthase: LVO79_15700.
- 4a-Hydroxytetrahydrobiopterin => Dihydrobiopterin. 4a-Hydroxytetrahydrobiopterin <=> Dihydrobiopterin + H2O (R04734, EC 4.2.1.96). Catalysed by 4a-hydroxytetrahydrobiopterin dehydratase: LVO79_17960.
- Molybdoenzyme molybdenum cofactor => Guanylyl molybdenum cofactor. Molybdoenzyme molybdenum cofactor + GTP <=> Guanylyl molybdenum cofactor + Diphosphate (R11581, EC 2.7.7.77). Catalysed by molybdenum cofactor guanylyltransferase: mobA (LVO79_01700).
- THF-polyglutamate <=> THF-polyglutamate. ATP + THF-polyglutamate(n) + L-Glutamate <=> ADP + Orthophosphate + THF-polyglutamate(n+1) (R04241, EC 6.3.2.17). Catalysed by dihydrofolate synthase / folylpolyglutamate synthase: LVO79_15700.

Modules complete in this genome:
- Molybdenum cofactor biosynthesis, GTP => molybdenum cofactor (M00880)
